Folate biosynthesis - Enterococcus cecorum
KEGG pathway ecec00790
Organism: Enterococcus cecorum (Prokaryotes > Bacteria > Bacilli > Enterococcus)
The steps and any description are KEGG's general ones. This genome's genes are matched to them by orthology.
Class: Metabolism > Metabolism of cofactors and vitamins

Reactions:
Dihydropteroate => Dihydrofolate. ATP + Dihydropteroate + L-Glutamate <=> ADP + Orthophosphate + Dihydrofolate (R02237, EC 6.3.2.12, 6.3.2.17). Catalysed by dihydrofolate synthase / folylpolyglutamate synthase: fgs (NCTC12421_00710).
Dihydrofolate <=> Tetrahydrofolate. Tetrahydrofolate + NAD+ <=> Dihydrofolate + NADH + H+ (R00936, EC 1.5.1.3). Catalysed by dihydrofolate reductase: folA (NCTC12421_02114).
Dihydrofolate <=> Tetrahydrofolate. Tetrahydrofolate + NADP+ <=> Dihydrofolate + NADPH + H+ (R00939, EC 1.5.1.3). Catalysed by dihydrofolate reductase: folA.
Dihydrofolate <=> Folate. Dihydrofolate + NAD+ <=> Folate + NADH + H+ (R02235, EC 1.5.1.3). Catalysed by dihydrofolate reductase: folA.
Folate => Tetrahydrofolate. Tetrahydrofolate + 2 NAD+ <=> Folate + 2 NADH + 2 H+ (R00937, EC 1.5.1.3). Catalysed by dihydrofolate reductase: folA.
Tetrahydrofolate <=> THF-L-glutamate. ATP + Tetrahydrofolate + L-Glutamate <=> ADP + Orthophosphate + THF-L-glutamate (R00942, EC 6.3.2.17). Catalysed by dihydrofolate synthase / folylpolyglutamate synthase: fgs.
Folate => Tetrahydrofolate. Tetrahydrofolate + 2 NADP+ <=> Folate + 2 NADPH + 2 H+ (R00940, EC 1.5.1.3). Catalysed by dihydrofolate reductase: folA.
Dihydrofolate <=> Folate. Dihydrofolate + NADP+ <=> Folate + NADPH + H+ (R02236, EC 1.5.1.3). Catalysed by dihydrofolate reductase: folA.
7,8-Dihydrobiopterin => Tetrahydrobiopterin. Tetrahydrobiopterin + NADP+ <=> 7,8-Dihydrobiopterin + NADPH + H+ (R11765, EC 1.5.1.3). Catalysed by dihydrofolate reductase: folA.
THF-polyglutamate <=> THF-polyglutamate. ATP + THF-polyglutamate(n) + L-Glutamate <=> ADP + Orthophosphate + THF-polyglutamate(n+1) (R04241, EC 6.3.2.17). Catalysed by dihydrofolate synthase / folylpolyglutamate synthase: fgs.
